Pathway: Fatty acid biosynthesis - Capsella rubella (pink shepherd's-purse)
KEGG pathway crb00061
Organism: Capsella rubella (pink shepherd's-purse) (Eukaryotes > Plants > Eudicots > Mustard family)
Genes are placed on KEGG's reference pathway by orthology. The organism may not use every step.
Class: Metabolism > Lipid metabolism

[Fatty acid biosynthesis, elongation (module M00083, complete in this genome)]
1) Acetyl-[acyl-carrier protein] + Malonyl-[acyl-carrier protein] => Acetoacetyl-[acp]. Acetyl-[acyl-carrier protein] + Malonyl-[acyl-carrier protein] <=> Acetoacetyl-[acp] + CO2 + Acyl-carrier protein (R04355, EC 2.3.1.179). Catalysed by 3-oxoacyl-[acyl-carrier-protein] synthase II: 17875358, 17891931, 17895992, 17899942.
2) Acetoacetyl-[acp] <=> (3R)-3-Hydroxybutanoyl-[acyl-carrier protein]. (3R)-3-Hydroxybutanoyl-[acyl-carrier protein] + NADP+ <=> Acetoacetyl-[acp] + NADPH + H+ (R04533, EC 1.1.1.100). Catalysed by 3-oxoacyl-[acyl-carrier protein] reductase: 17880451, 17882908, 17891796, 17892587, 17899743.
3) (3R)-3-Hydroxybutanoyl-[acyl-carrier protein] <=> But-2-enoyl-[acyl-carrier protein]. (3R)-3-Hydroxybutanoyl-[acyl-carrier protein] <=> But-2-enoyl-[acyl-carrier protein] + H2O (R04428, EC 4.2.1.59). Catalysed by 3-hydroxyacyl-[acyl-carrier-protein] dehydratase: 17881734, 17888598.
4) But-2-enoyl-[acyl-carrier protein] <=> Butyryl-[acp]. Butyryl-[acp] + NAD+ <=> But-2-enoyl-[acyl-carrier protein] + NADH + H+ (R04429, EC 1.3.1.9). Catalysed by enoyl-[acyl-carrier protein] reductase I: 17892079. Alternatively: Butyryl-[acp] + NADP+ <=> But-2-enoyl-[acyl-carrier protein] + NADPH + H+ (R04430, EC 1.3.1.10, 1.3.1.-). Catalysed by enoyl-[acyl-carrier protein] reductase I: 17892079; mitochondrial enoyl-[acyl-carrier protein] reductase / trans-2-enoyl-CoA reductase: 17885292.
5) Butyryl-[acp] + Malonyl-[acyl-carrier protein] => 3-Oxohexanoyl-[acp]. Butyryl-[acp] + Malonyl-[acyl-carrier protein] <=> 3-Oxohexanoyl-[acp] + CO2 + Acyl-carrier protein (R04952, EC 2.3.1.179). Catalysed by 3-oxoacyl-[acyl-carrier-protein] synthase II: 17875358, 17891931, 17895992, 17899942.
6) 3-Oxohexanoyl-[acp] <=> (3R)-3-Hydroxyhexanoyl-[acyl-carrier protein]. (3R)-3-Hydroxyhexanoyl-[acyl-carrier protein] + NADP+ <=> 3-Oxohexanoyl-[acp] + NADPH + H+ (R04953, EC 1.1.1.100). Catalysed by 3-oxoacyl-[acyl-carrier protein] reductase: 17880451, 17882908, 17891796, 17892587, 17899743.
7) (3R)-3-Hydroxyhexanoyl-[acyl-carrier protein] <=> trans-Hex-2-enoyl-[acp]. (3R)-3-Hydroxyhexanoyl-[acyl-carrier protein] <=> trans-Hex-2-enoyl-[acp] + H2O (R04954, EC 4.2.1.59). Catalysed by 3-hydroxyacyl-[acyl-carrier-protein] dehydratase: 17881734, 17888598.
8) trans-Hex-2-enoyl-[acp] <=> Hexanoyl-[acp]. Hexanoyl-[acp] + NAD+ <=> trans-Hex-2-enoyl-[acp] + NADH + H+ (R04955, EC 1.3.1.9). Catalysed by enoyl-[acyl-carrier protein] reductase I: 17892079. Alternatively: Hexanoyl-[acp] + NADP+ <=> trans-Hex-2-enoyl-[acp] + NADPH + H+ (R04956, EC 1.3.1.10, 1.3.1.-). Catalysed by enoyl-[acyl-carrier protein] reductase I: 17892079; mitochondrial enoyl-[acyl-carrier protein] reductase / trans-2-enoyl-CoA reductase: 17885292.
9) Hexanoyl-[acp] + Malonyl-[acyl-carrier protein] => 3-Oxooctanoyl-[acp]. Hexanoyl-[acp] + Malonyl-[acyl-carrier protein] <=> 3-Oxooctanoyl-[acp] + CO2 + Acyl-carrier protein (R04957, EC 2.3.1.179). Catalysed by 3-oxoacyl-[acyl-carrier-protein] synthase II: 17875358, 17891931, 17895992, 17899942.
10) 3-Oxooctanoyl-[acp] <=> (3R)-3-Hydroxyoctanoyl-[acyl-carrier protein]. (3R)-3-Hydroxyoctanoyl-[acyl-carrier protein] + NADP+ <=> 3-Oxooctanoyl-[acp] + NADPH + H+ (R04536, EC 1.1.1.100). Catalysed by 3-oxoacyl-[acyl-carrier protein] reductase: 17880451, 17882908, 17891796, 17892587, 17899743.
11) (3R)-3-Hydroxyoctanoyl-[acyl-carrier protein] <=> trans-Oct-2-enoyl-[acp]. (3R)-3-Hydroxyoctanoyl-[acyl-carrier protein] <=> trans-Oct-2-enoyl-[acp] + H2O (R04537, EC 4.2.1.59). Catalysed by 3-hydroxyacyl-[acyl-carrier-protein] dehydratase: 17881734, 17888598.
12) trans-Oct-2-enoyl-[acp] <=> Octanoyl-[acp]. Octanoyl-[acp] + NAD+ <=> trans-Oct-2-enoyl-[acp] + NADH + H+ (R04958, EC 1.3.1.9). Catalysed by enoyl-[acyl-carrier protein] reductase I: 17892079. Alternatively: Octanoyl-[acp] + NADP+ <=> trans-Oct-2-enoyl-[acp] + NADPH + H+ (R04959, EC 1.3.1.10, 1.3.1.-). Catalysed by enoyl-[acyl-carrier protein] reductase I: 17892079; mitochondrial enoyl-[acyl-carrier protein] reductase / trans-2-enoyl-CoA reductase: 17885292.
13) Octanoyl-[acp] + Malonyl-[acyl-carrier protein] => 3-Oxodecanoyl-[acp]. Octanoyl-[acp] + Malonyl-[acyl-carrier protein] <=> 3-Oxodecanoyl-[acp] + CO2 + Acyl-carrier protein (R04960, EC 2.3.1.179). Catalysed by 3-oxoacyl-[acyl-carrier-protein] synthase II: 17875358, 17891931, 17895992, 17899942.
14) 3-Oxodecanoyl-[acp] <=> (3R)-3-Hydroxydecanoyl-[acyl-carrier protein]. (3R)-3-Hydroxydecanoyl-[acyl-carrier protein] + NADP+ <=> 3-Oxodecanoyl-[acp] + NADPH (R04534, EC 1.1.1.100). Catalysed by 3-oxoacyl-[acyl-carrier protein] reductase: 17880451, 17882908, 17891796, 17892587, 17899743.
15) (3R)-3-Hydroxydecanoyl-[acyl-carrier protein] <=> trans-Dec-2-enoyl-[acp]. (3R)-3-Hydroxydecanoyl-[acyl-carrier protein] <=> trans-Dec-2-enoyl-[acp] + H2O (R04535, EC 4.2.1.59). Catalysed by 3-hydroxyacyl-[acyl-carrier-protein] dehydratase: 17881734, 17888598.
16) trans-Dec-2-enoyl-[acp] <=> Decanoyl-[acp]. Decanoyl-[acp] + NAD+ <=> trans-Dec-2-enoyl-[acp] + NADH + H+ (R04961, EC 1.3.1.9). Catalysed by enoyl-[acyl-carrier protein] reductase I: 17892079. Alternatively: Decanoyl-[acp] + NADP+ <=> trans-Dec-2-enoyl-[acp] + NADPH + H+ (R04962, EC 1.3.1.10, 1.3.1.-). Catalysed by enoyl-[acyl-carrier protein] reductase I: 17892079; mitochondrial enoyl-[acyl-carrier protein] reductase / trans-2-enoyl-CoA reductase: 17885292.
17) Decanoyl-[acp] + Malonyl-[acyl-carrier protein] => 3-Oxododecanoyl-[acp]. Decanoyl-[acp] + Malonyl-[acyl-carrier protein] <=> 3-Oxododecanoyl-[acp] + CO2 + Acyl-carrier protein (R04963, EC 2.3.1.179). Catalysed by 3-oxoacyl-[acyl-carrier-protein] synthase II: 17875358, 17891931, 17895992, 17899942.
18) 3-Oxododecanoyl-[acp] <=> (3R)-3-Hydroxydodecanoyl-[acyl-carrier protein]. (3R)-3-Hydroxydodecanoyl-[acyl-carrier protein] + NADP+ <=> 3-Oxododecanoyl-[acp] + NADPH + H+ (R04964, EC 1.1.1.100). Catalysed by 3-oxoacyl-[acyl-carrier protein] reductase: 17880451, 17882908, 17891796, 17892587, 17899743.
19) (3R)-3-Hydroxydodecanoyl-[acyl-carrier protein] <=> trans-Dodec-2-enoyl-[acp]. (3R)-3-Hydroxydodecanoyl-[acyl-carrier protein] <=> trans-Dodec-2-enoyl-[acp] + H2O (R04965, EC 4.2.1.59). Catalysed by 3-hydroxyacyl-[acyl-carrier-protein] dehydratase: 17881734, 17888598.
20) trans-Dodec-2-enoyl-[acp] <=> Dodecanoyl-[acyl-carrier protein]. Dodecanoyl-[acyl-carrier protein] + NAD+ <=> trans-Dodec-2-enoyl-[acp] + NADH + H+ (R04724, EC 1.3.1.9). Catalysed by enoyl-[acyl-carrier protein] reductase I: 17892079. Alternatively: Dodecanoyl-[acyl-carrier protein] + NADP+ <=> trans-Dodec-2-enoyl-[acp] + NADPH + H+ (R04725, EC 1.3.1.10, 1.3.1.-). Catalysed by enoyl-[acyl-carrier protein] reductase I: 17892079; mitochondrial enoyl-[acyl-carrier protein] reductase / trans-2-enoyl-CoA reductase: 17885292.
21) Dodecanoyl-[acyl-carrier protein] + Malonyl-[acyl-carrier protein] => 3-Oxotetradecanoyl-[acp]. Dodecanoyl-[acyl-carrier protein] + Malonyl-[acyl-carrier protein] <=> 3-Oxotetradecanoyl-[acp] + CO2 + Acyl-carrier protein (R04726, EC 2.3.1.179). Catalysed by 3-oxoacyl-[acyl-carrier-protein] synthase II: 17875358, 17891931, 17895992, 17899942.
22) 3-Oxotetradecanoyl-[acp] <=> (3R)-3-Hydroxytetradecanoyl-[acyl-carrier protein]. (3R)-3-Hydroxytetradecanoyl-[acyl-carrier protein] + NADP+ <=> 3-Oxotetradecanoyl-[acp] + NADPH + H+ (R04566, EC 1.1.1.100). Catalysed by 3-oxoacyl-[acyl-carrier protein] reductase: 17880451, 17882908, 17891796, 17892587, 17899743.
23) (3R)-3-Hydroxytetradecanoyl-[acyl-carrier protein] <=> trans-Tetradec-2-enoyl-[acp]. (3R)-3-Hydroxytetradecanoyl-[acyl-carrier protein] <=> trans-Tetradec-2-enoyl-[acp] + H2O (R04568, EC 4.2.1.59). Catalysed by 3-hydroxyacyl-[acyl-carrier-protein] dehydratase: 17881734, 17888598.
24) trans-Tetradec-2-enoyl-[acp] <=> Tetradecanoyl-[acp]. Tetradecanoyl-[acp] + NAD+ <=> trans-Tetradec-2-enoyl-[acp] + NADH + H+ (R04966, EC 1.3.1.9). Catalysed by enoyl-[acyl-carrier protein] reductase I: 17892079. Alternatively: Tetradecanoyl-[acp] + NADP+ <=> trans-Tetradec-2-enoyl-[acp] + NADPH + H+ (R04967, EC 1.3.1.10, 1.3.1.-). Catalysed by enoyl-[acyl-carrier protein] reductase I: 17892079; mitochondrial enoyl-[acyl-carrier protein] reductase / trans-2-enoyl-CoA reductase: 17885292.
25) Tetradecanoyl-[acp] + Malonyl-[acyl-carrier protein] => 3-Oxohexadecanoyl-[acp]. Tetradecanoyl-[acp] + Malonyl-[acyl-carrier protein] <=> 3-Oxohexadecanoyl-[acp] + CO2 + Acyl-carrier protein (R04968, EC 2.3.1.179). Catalysed by 3-oxoacyl-[acyl-carrier-protein] synthase II: 17875358, 17891931, 17895992, 17899942.
26) 3-Oxohexadecanoyl-[acp] <=> (3R)-3-Hydroxypalmitoyl-[acyl-carrier protein]. (3R)-3-Hydroxypalmitoyl-[acyl-carrier protein] + NADP+ <=> 3-Oxohexadecanoyl-[acp] + NADPH + H+ (R04543, EC 1.1.1.100). Catalysed by 3-oxoacyl-[acyl-carrier protein] reductase: 17880451, 17882908, 17891796, 17892587, 17899743.
27) (3R)-3-Hydroxypalmitoyl-[acyl-carrier protein] <=> trans-Hexadec-2-enoyl-[acp]. (3R)-3-Hydroxypalmitoyl-[acyl-carrier protein] <=> trans-Hexadec-2-enoyl-[acp] + H2O (R04544, EC 4.2.1.59). Catalysed by 3-hydroxyacyl-[acyl-carrier-protein] dehydratase: 17881734, 17888598.
28) trans-Hexadec-2-enoyl-[acp] <=> Hexadecanoyl-[acp]. Hexadecanoyl-[acp] + NAD+ <=> trans-Hexadec-2-enoyl-[acp] + NADH + H+ (R04969, EC 1.3.1.9). Catalysed by enoyl-[acyl-carrier protein] reductase I: 17892079. Alternatively: Hexadecanoyl-[acp] + NADP+ <=> trans-Hexadec-2-enoyl-[acp] + NADPH + H+ (R04970, EC 1.3.1.10, 1.3.1.-). Catalysed by enoyl-[acyl-carrier protein] reductase I: 17892079; mitochondrial enoyl-[acyl-carrier protein] reductase / trans-2-enoyl-CoA reductase: 17885292.

[Fatty acid biosynthesis, initiation (module M00082, complete in this genome)]
1) Acetyl-CoA <=> Malonyl-CoA. ATP + Acetyl-CoA + HCO3- <=> ADP + Orthophosphate + Malonyl-CoA (R00742, EC 6.4.1.2). Catalysed by acetyl-CoA carboxylase, biotin carboxylase subunit: 17879147; acetyl-CoA carboxylase carboxyl transferase subunit alpha: 17888450; acetyl-CoA carboxylase carboxyl transferase subunit beta: accD (25194289); acetyl-CoA carboxylase biotin carboxyl carrier protein: 17882489, 17883556; acetyl-CoA carboxylase / biotin carboxylase 1: 17899993, 17900158.
2) Malonyl-CoA => Malonyl-[acyl-carrier protein]. Malonyl-CoA + Acyl-carrier protein <=> CoA + Malonyl-[acyl-carrier protein] (R01626, EC 2.3.1.39). Catalysed by [acyl-carrier-protein] S-malonyltransferase: 17890367.
3) From the substrate of step 1: Acetyl-CoA => Acetyl-[acyl-carrier protein]. Reaction R01624. No gene is listed for this step.
4) Acetyl-[acyl-carrier protein] + Malonyl-[acyl-carrier protein] => Acetoacetyl-[acp]. Reaction R04355 (17875358, 17891931, 17895992, 17899942), as in step 1 of module M00083.
- Alternative to steps 3-4: Acetyl-CoA + Malonyl-[acyl-carrier protein] => Acetoacetyl-[acp]. Acetyl-CoA + Malonyl-[acyl-carrier protein] <=> Acetoacetyl-[acp] + CoA + CO2 (R10707, EC 2.3.1.180). Catalysed by 3-oxoacyl-[acyl-carrier-protein] synthase III: 17894712.

[Further reactions]
- Hexadecanoic acid => Palmitoyl-CoA. ATP + Hexadecanoic acid + CoA <=> AMP + Palmitoyl-CoA + Diphosphate (R01280, EC 6.2.1.3). Catalysed by long-chain-fatty-acid---CoA ligase: 17877763, 17878353, 17881053, 17881153, 17888887, 17892515, 17892847, 17893017, 17894317, 17894747, 17899686.
- Acyl-[acyl-carrier protein] + Malonyl-[acyl-carrier protein] => 3-Oxoacyl-[acyl-carrier protein]. Acyl-[acyl-carrier protein] + Malonyl-[acyl-carrier protein] <=> 3-Oxoacyl-[acyl-carrier protein] + CO2 + Acyl-carrier protein (R02768, EC 2.3.1.179). Catalysed by 3-oxoacyl-[acyl-carrier-protein] synthase II: 17875358, 17891931, 17895992, 17899942.
- 3-Oxoacyl-[acyl-carrier protein] <=> (3R)-3-Hydroxyacyl-[acyl-carrier protein]. (3R)-3-Hydroxyacyl-[acyl-carrier protein] + NADP+ <=> 3-Oxoacyl-[acyl-carrier protein] + NADPH + H+ (R02767, EC 1.1.1.100). Catalysed by 3-oxoacyl-[acyl-carrier protein] reductase: 17880451, 17882908, 17891796, 17892587, 17899743.
- (3R)-3-Hydroxyacyl-[acyl-carrier protein] <=> trans-2,3-Dehydroacyl-[acyl-carrier protein]. (3R)-3-Hydroxyacyl-[acyl-carrier protein] <=> trans-2,3-Dehydroacyl-[acyl-carrier protein] + H2O (R10208, EC 4.2.1.59). Catalysed by 3-hydroxyacyl-[acyl-carrier-protein] dehydratase: 17881734, 17888598.
- trans-2,3-Dehydroacyl-[acyl-carrier protein] <=> Acyl-[acyl-carrier protein]. Acyl-[acyl-carrier protein] + NAD+ <=> trans-2,3-Dehydroacyl-[acyl-carrier protein] + NADH + H+ (R01403, EC 1.3.1.9). Catalysed by enoyl-[acyl-carrier protein] reductase I: 17892079.
- trans-2,3-Dehydroacyl-[acyl-carrier protein] <=> Acyl-[acyl-carrier protein]. Acyl-[acyl-carrier protein] + NADP+ <=> trans-2,3-Dehydroacyl-[acyl-carrier protein] + NADPH + H+ (R01404, EC 1.3.1.10, 1.3.1.-). Catalysed by enoyl-[acyl-carrier protein] reductase I: 17892079; mitochondrial enoyl-[acyl-carrier protein] reductase / trans-2-enoyl-CoA reductase: 17885292.
- Hexadecanoyl-[acp] + Malonyl-[acyl-carrier protein] => 3-Oxostearoyl-[acp]. Hexadecanoyl-[acp] + Malonyl-[acyl-carrier protein] <=> 3-Oxostearoyl-[acp] + Acyl-carrier protein + CO2 (R07762, EC 2.3.1.179). Catalysed by 3-oxoacyl-[acyl-carrier-protein] synthase II: 17875358, 17891931, 17895992, 17899942.
- 3-Oxostearoyl-[acp] <=> (3R)-3-Hydroxyoctadecanoyl-[acyl-carrier protein]. 3-Oxostearoyl-[acp] + NADPH + H+ <=> (3R)-3-Hydroxyoctadecanoyl-[acyl-carrier protein] + NADP+ (R07763, EC 1.1.1.100). Catalysed by 3-oxoacyl-[acyl-carrier protein] reductase: 17880451, 17882908, 17891796, 17892587, 17899743.
- (3R)-3-Hydroxyoctadecanoyl-[acyl-carrier protein] <=> (2E)-Octadecenoyl-[acp]. (3R)-3-Hydroxyoctadecanoyl-[acyl-carrier protein] <=> (2E)-Octadecenoyl-[acp] + H2O (R07764, EC 2.3.1.-, 4.2.1.-). Catalysed by 3-hydroxyacyl-[acyl-carrier-protein] dehydratase: 17881734, 17888598.
- (2E)-Octadecenoyl-[acp] <=> Octadecanoyl-[acyl-carrier protein]. (2E)-Octadecenoyl-[acp] + NADH + H+ <=> Octadecanoyl-[acyl-carrier protein] + NAD+ (R07765, EC 1.3.1.9). Catalysed by enoyl-[acyl-carrier protein] reductase I: 17892079.
- Octadecanoyl-[acyl-carrier protein] => Oleoyl-[acyl-carrier protein]. Octadecanoyl-[acyl-carrier protein] + 2 Reduced ferredoxin + Oxygen + 2 H+ <=> Oleoyl-[acyl-carrier protein] + 2 Oxidized ferredoxin + 2 H2O (R03370, EC 1.14.19.2). Catalysed by acyl-[acyl-carrier protein] desaturase: 17881420, 17884225, 17887583, 17892070, 17892815, 17897283.
- Oleoyl-[acyl-carrier protein] => (9Z)-Octadecenoic acid. Oleoyl-[acyl-carrier protein] + H2O <=> Acyl-carrier protein + (9Z)-Octadecenoic acid (R02814, EC 3.1.2.14). Catalysed by fatty acyl-ACP thioesterase A: 17877430, 17892624.
- Octadecanoyl-[acyl-carrier protein] => Octadecanoic acid. Octadecanoyl-[acyl-carrier protein] + H2O <=> Acyl-carrier protein + Octadecanoic acid (R08163, EC 3.1.2.14). Catalysed by fatty acyl-ACP thioesterase A: 17877430, 17892624.
- Octanoyl-[acp] => Octanoic acid. Octanoyl-[acp] + H2O <=> Acyl-carrier protein + Octanoic acid (R08157, EC 3.1.2.21). Catalysed by fatty acyl-ACP thioesterase B: 17897852.
- Decanoyl-[acp] => Decanoic acid. Decanoyl-[acp] + H2O <=> Acyl-carrier protein + Decanoic acid (R08158, EC 3.1.2.21). Catalysed by fatty acyl-ACP thioesterase B: 17897852.
- Dodecanoyl-[acyl-carrier protein] => Dodecanoic acid. Dodecanoyl-[acyl-carrier protein] + H2O <=> Acyl-carrier protein + Dodecanoic acid (R04014, EC 3.1.2.14, 3.1.2.21). Catalysed by fatty acyl-ACP thioesterase B: 17897852.
- Tetradecanoyl-[acp] => Tetradecanoic acid. Tetradecanoyl-[acp] + H2O <=> Acyl-carrier protein + Tetradecanoic acid (R08159, EC 3.1.2.14). Catalysed by fatty acyl-ACP thioesterase B: 17897852.
- Hexadecanoyl-[acp] => Hexadecanoic acid. Hexadecanoyl-[acp] + H2O <=> Acyl-carrier protein + Hexadecanoic acid (R01706, EC 3.1.2.14). Catalysed by fatty acyl-ACP thioesterase B: 17897852.
- Hexadecanoyl-[acp] => Hexadecenoyl-[acyl-carrier protein]. Hexadecanoyl-[acp] + 2 Reduced ferredoxin + Oxygen + 2 H+ <=> Hexadecenoyl-[acyl-carrier protein] + 2 Oxidized ferredoxin + 2 H2O (R08161, EC 1.14.19.2). Catalysed by acyl-[acyl-carrier protein] desaturase: 17881420, 17884225, 17887583, 17892070, 17892815, 17897283.
- Hexadecenoyl-[acyl-carrier protein] => (9Z)-Hexadecenoic acid. Hexadecenoyl-[acyl-carrier protein] + H2O <=> Acyl-carrier protein + (9Z)-Hexadecenoic acid (R08162, EC 3.1.2.14). Catalysed by fatty acyl-ACP thioesterase A: 17877430, 17892624.
- Long-chain fatty acid => Long-chain acyl-CoA. ATP + Long-chain fatty acid + CoA <=> AMP + Diphosphate + Long-chain acyl-CoA (R00390, EC 6.2.1.3). Catalysed by long-chain-fatty-acid---CoA ligase: 17877763, 17878353, 17881053, 17881153, 17888887, 17892515, 17892847, 17893017, 17894317, 17894747, 17899686.
- Malonate => Malonyl-CoA. ATP + Malonate + CoA <=> AMP + Diphosphate + Malonyl-CoA (R12300, EC 6.2.1.76, 6.2.1.-). Catalysed by malonyl-CoA/methylmalonyl-CoA synthetase: 17893307.
- Long-chain acyl-[acyl-carrier protein] => Long-chain fatty acid. Long-chain acyl-[acyl-carrier protein] + H2O <=> Acyl-carrier protein + Long-chain fatty acid (R12329, EC 3.1.2.14, 3.1.2.21). Catalysed by fatty acyl-ACP thioesterase B: 17897852; fatty acyl-ACP thioesterase A: 17877430, 17892624.

[Other genes on the map]
- 17875312: acyl carrier protein 3, mitochondrial [K03955]
- 17890040: acyl carrier protein 1, mitochondrial [K03955]
- 17895446: acyl carrier protein 2, mitochondrial [K03955]

[Modules complete in this genome]
- beta-Oxidation, acyl-CoA synthesis (M00086)
- Fatty acid biosynthesis, initiation (M00082)
- Fatty acid biosynthesis, elongation (M00083)
